Organism: Methylosinus trichosporium OB3b, genome GCF_002752655.1 (Alphaproteobacteria); 8 of 9 orthologous groups of one pathway present.

- LpxA, Acyl-[acyl carrier protein]--UDP-N-acetylglucosamine O-acyltransferase (COG1043; EC 2.3.1.129): CQW49_RS00480 (WP_003611194.1, 269 aa)
  a (3R)-hydroxyacyl-[ACP] + UDP-N-acetyl-alpha-D-glucosamine = a UDP-3-O-[(3R)-3-hydroxyacyl]-N-acetyl-alpha-D-glucosamine + holo-[ACP]
- LpxC, UDP-3-O-acyl-N-acetylglucosamine deacetylase (COG0774; EC 3.5.1.108): CQW49_RS11305 (WP_003614213.1, 313 aa)
  a UDP-3-O-[(3R)-3-hydroxyacyl]-N-acetyl-alpha-D-glucosamine + H2O = a UDP-3-O-[(3R)-3-hydroxyacyl]-alpha-D-glucosamine + acetate
- LpxD, UDP-3-O-[3-hydroxymyristoyl] glucosamine N-acyltransferase (COG1044; EC 2.3.1.191): CQW49_RS00470 (WP_003611196.1, 350 aa), CQW49_RS11690 (WP_024749753.1, 1353 aa)
  a UDP-3-O-[(3R)-3-hydroxyacyl]-alpha-D-glucosamine + a (3R)-hydroxyacyl-[ACP] = a UDP-2-N,3-O-bis[(3R)-3-hydroxyacyl]-alpha-D-glucosamine + holo-[ACP] + H(+)
- LpxB, Lipid A disaccharide synthetase (COG0763; EC 2.4.1.182): CQW49_RS00485 (WP_040566734.1, 379 aa)
  a lipid X + a UDP-2-N,3-O-bis[(3R)-3-hydroxyacyl]-alpha-D-glucosamine = a lipid A disaccharide + UDP + H(+)
- LpxK, Tetraacyldisaccharide-1-P 4'-kinase (Lipid A 4'-kinase) (COG1663; EC 2.7.1.130): CQW49_RS17665 (WP_003608298.1, 328 aa)
  a lipid A disaccharide + ATP = a lipid IVA + ADP + H(+)
- KdsA, 3-deoxy-D-manno-octulosonic acid (KDO) 8-phosphate synthase (COG2877; EC 2.5.1.55): CQW49_RS11760 (WP_003614896.1, 285 aa)
  D-arabinose 5-phosphate + phosphoenolpyruvate + H2O = 3-deoxy-alpha-D-manno-2-octulosonate-8-phosphate + phosphate
- KdsB, CMP-2-keto-3-deoxyoctulosonic acid synthetase (COG1212; EC 2.7.7.38): CQW49_RS04785 (WP_003610717.1, 262 aa)
  3-deoxy-alpha-D-manno-oct-2-ulosonate + CTP = CMP-3-deoxy-beta-D-manno-octulosonate + diphosphate
- KdtA, 3-deoxy-D-manno-octulosonic-acid transferase (COG1519; EC 2.4.99.12;EC 2.4.99.13): CQW49_RS17660 (WP_003608300.1, 425 aa)
  a lipid IVA + CMP-3-deoxy-beta-D-manno-octulosonate = an alpha-Kdo-(2->6)-lipid IVA + CMP + H(+); an alpha-Kdo-(2->6)-lipid IVA + CMP-3-deoxy-beta-D-manno-octulosonate = an alpha-Kdo-(2->4)-alpha-Kdo-(2->6)-lipid IVA + CMP + H(+)
Not found in this genome: LpxP (COG1560)

Pathway or system: Lipid A biosynthesis.
